L-cysteine biosynthesis in Bisbaumannia pacifica

Class: Amino-acid biosynthesis. Proteins placed by automatic annotation (unreviewed entries).

Sub-pathway: L-cysteine from L-serine
Step 2 of 2: cysteine synthase (EC 2.5.1.47). Genes: HPA02_10550 (A0A510X5T2)
  O-acetyl-L-serine + hydrogen sulfide = L-cysteine + acetate [RHEA:14829]
